D3ZBX7
Organism: Rattus norvegicus (translated from human by orthology)
Identifier: D3ZBX7

Regulation collected from pathway and interaction resources:
Il6st acts on D3ZBX7 [Cellinker; PMID 32589946]